Organism: Pseudoclavibacter endophyticus. Proteins placed by automatic annotation (unreviewed entries).

Sub-pathway: UDP-alpha-D-glucuronate from UDP-alpha-D-glucose
Step 1 of 1: UDP-glucose 6-dehydrogenase (EC 1.1.1.22). Genes: F8O04_13075 (A0A6H9WL90)
  UDP-alpha-D-glucose + 2 NAD(+) + H2O = UDP-alpha-D-glucuronate + 2 NADH + 3 H(+) [RHEA:23596]

Pathway: UDP-alpha-D-glucuronate biosynthesis (nucleotide-sugar biosynthesis) in Pseudoclavibacter endophyticus.
